Streptomycin biosynthesis in unclassified Muribaculaceae (metagenomic species pangenome msp_1987)
Subsystem of Gut microbiome atlas model msp_1987, a genome-scale metabolic model of unclassified Muribaculaceae (metagenomic species pangenome msp_1987). It holds 8 reactions.
The model file names no subsystems; reactions are grouped by the subsystem or pathway that their identifiers have in BiGG, VMH, KEGG or MetaCyc, so a group may be only a fragment of its pathway.

- ATP + D-Glucose => ADP + D-glucose-6-phosphate in the cytosol. ATP:D-glucose 6-phosphotransferase (EC 2.7.1.1, 2.7.1.2), no gene assigned.
- D-glucose-6-phosphate <=> Inositol 3-phosphate in the cytosol. 1D-myo-inositol-3-phosphate lyase (isomerizing) (EC 5.5.1.4), no gene assigned.
- H2O + Inositol 3-phosphate => Phosphate + H+ + L-Inositol in the cytosol. 1D-myo-Inositol 3-phosphate phosphahydrolase (EC 3.1.3.25), no gene assigned.
- NADH + H+ + 2-Inosose => NAD + L-Inositol in the cytosol. myo-Inositol:NAD+ 2-oxidoreductase (EC 1.1.1.18), no gene assigned.
- Glucose-1-phosphate + TTP <=> PPi + dTDPglucose in the cytosol. dTTP:alpha-D-glucose-1-phosphate thymidylyltransferase (EC 2.7.7.24, 2.7.7.33), no gene assigned.
- dTDPglucose => H2O + dTDP-4-oxo-6-deoxy-D-glucose in the cytosol. dTDPglucose 4,6-hydro-lyase (EC 4.2.1.46), no gene assigned.
- dTDP-4-oxo-6-deoxy-D-glucose <=> dTDP-4-oxo-L-rhamnose in the cytosol. dTDP-4-dehydro-6-deoxy-D-glucose 3,5-epimerase (EC 5.1.3.13), no gene assigned.
- NADPH + H+ + dTDP-4-oxo-L-rhamnose => NADP + dTDP-rhamnose in the cytosol. dTDP-6-deoxy-L-mannose:NADP+ 4-oxidoreductase (EC 1.1.1.133), no gene assigned.